Alanine and Aspartate Metabolism in Vibrio alginolyticus NBRC 15630 ATCC 17749
Subsystem of EMBL GEMs Vibrio alginolyticus NBRC 15630 ATCC 17749, a genome-scale metabolic model of Vibrio alginolyticus NBRC 15630 ATCC 17749. It holds 9 reactions and 15 genes.
The model file names no subsystems; reactions are grouped by the subsystem or pathway that their identifiers have in BiGG, VMH, KEGG or MetaCyc, so a group may be only a fragment of its pathway.

1. Alanine racemase (ALAR), EC 5.1.1.1
   L-Alanine <=> D-Alanine  (cytosol)
   Genes: WP_017633535.1 or WP_017820196.1

2. D-Amino acid dehydrogenase (DAAD), EC 1.4.99.1
   D-Alanine + Flavin adenine dinucleotide oxidized + H2O => Flavin adenine dinucleotide reduced + Ammonium + Pyruvate  (cytosol)
   Genes: WP_017820572.1

3. L-alanine transaminase (ALATA_L), EC 2.6.1.2
   2-Oxoglutarate + L-Alanine <=> L-Glutamate + Pyruvate  (cytosol)
   Genes: WP_005384283.1 or WP_017820455.1

4. Aspartate transaminase (ASPTA), EC 2.6.1.1
   2-Oxoglutarate + L-Aspartate <=> L-Glutamate + Oxaloacetate  (cytosol)
   Genes: WP_017636105.1 or WP_017819753.1 or WP_017819820.1 or NAL94_RS06470 or WP_017820455.1

5. Aspartate semialdehyde dehydrogenase  irreversible (ASADi), EC 1.2.1.11
   4-Phospho-L-aspartate + H+ + Nicotinamide adenine dinucleotide phosphate - reduced => L-Aspartate 4-semialdehyde + Nicotinamide adenine dinucleotide phosphate + Phosphate  (cytosol)
   Genes: asd

6. L-asparaginase (ASNNpp), EC 3.5.1.38
   L-Asparagine + H2O => L-Aspartate + Ammonium  (periplasm)
   Genes: ansA or WP_017819810.1

7. L-asparaginase (ASNN), EC 3.5.1.38
   L-Asparagine + H2O => L-Aspartate + Ammonium  (cytosol)
   Genes: ansA or WP_017819810.1 or WP_031777285.1

8. Asparagine synthase (glutamine-hydrolysing) (ASNS1), EC 6.3.5.4
   L-Aspartate + ATP + L-Glutamine + H2O => AMP + L-Asparagine + L-Glutamate + H+ + Diphosphate  (cytosol)
   Genes: asnB

9. L-aspartase (ASPT), EC 4.3.1.1
   L-Aspartate => Fumarate + Ammonium  (cytosol)
   Genes: aspA